Methane metabolism in unclassified Oscillibacter (metagenomic species pangenome msp_0965)
Subsystem of Gut microbiome atlas model msp_0965, a genome-scale metabolic model of unclassified Oscillibacter (metagenomic species pangenome msp_0965). It holds 3 reactions.
The model file names no subsystems; reactions are grouped by the subsystem or pathway that their identifiers have in BiGG, VMH, KEGG or MetaCyc, so a group may be only a fragment of its pathway.

1. Formate:NADP+ oxidoreductase, EC 1.2.1.43
   NADP + Formate -> NADPH + CO2  (cytosol)

2. ATP:D-fructose-6-phosphate 1-phosphotransferase, EC 2.7.1.11
   ATP + D-fructose-6-phosphate -> ADP + D-fructose-1,6-bisphosphate  (cytosol)

3. D-Fructose-1,6-bisphosphate D-glyceraldehyde-3-phosphate-lyase, EC 4.1.2.13
   D-fructose-1,6-bisphosphate <-> Glycerone-phosphate + Glyceraldehyde3-phosphate  (cytosol)